One subsystem of AGORA2 Clostridium clostridioforme 90A6, a genome-scale metabolic model of Clostridium clostridioforme 90A6, version 2.01: 10 reactions and 26 genes.

1. 2-Hydroxybutyrate:NAD+ Oxidoreductase, EC 1.1.1.27
   2-Hydroxybutyrate + NAD+ <=> 2-Oxobutanoate + H+ + NADH  (cytosol)
   Genes: HMPREF1083_RS17085 or WP_002586331.1

2. 2-Oxobutanoate formate lyase, EC 2.3.1.54
   2-Oxobutanoate + CoA => Formate + Propanoyl-CoA  (cytosol)
   Genes: HMPREF1083_RS19920 or HMPREF1083_RS00590 or HMPREF1083_RS19845 or HMPREF1083_RS19850

3. Propanoyl-CoA:acetyl-CoA C-acyltransferase
   choloyl-CoA(4-) + Propanoyl-CoA <=> 3alpha,7alpha,12alpha-trihydroxy-24-oxo-5beta-cholestan-26-oyl-CoA(4-) + CoA  (cytosol)
   Genes: HMPREF1083_RS16250 or WP_038259377.1 or HMPREF1083_RS06890

4. Phosphate acetyltransferase, EC 2.3.1.8
   phosphate + Propanoyl-CoA => CoA + Propanoyl phosphate  (cytosol)
   Genes: WP_002583273.1 or HMPREF1083_RS00640 or HMPREF1083_RS06580 or WP_002584357.1

5. Propionate kinase, EC 2.7.2.1
   ADP + Propanoyl phosphate <=> ATP + Propionate  (cytosol)
   Genes: WP_002583272.1 or HMPREF1083_RS00635

6. S 2 Methyl 3 oxopropanoyl CoA pyruvate carboxyltransferase
   (S)-methylmalonyl-CoA(5-) + Pyruvate <=> Oxaloacetate + Propanoyl-CoA  (cytosol)
   Genes: WP_002583405.1 or HMPREF1083_RS01350

7. Malonyl CoA pyruvate carboxytransferase
   Malonyl-CoA + Pyruvate <=> Acetyl-CoA + Oxaloacetate  (cytosol)
   Genes: HMPREF1083_RS01350 or WP_002583405.1

8. Acetoacetyl Coenzyme A:Acetate Coa-Transferase, EC 6.2.1.16
   Acetoacetate + ATP + CoA => Acetoacetyl-CoA + AMP + Diphosphate  (cytosol)
   Genes: (HMPREF1083_RS08285 or HMPREF1083_RS19365 or HMPREF1083_RS07930 or WP_002585911.1 or HMPREF1083_RS14900) and unknown gene

9. ATP:branched-chain-fatty-acid 1-phosphotransferase
   ATP + H+ + Isobutyrate, 2-Methylpropanoate <=> 2-Methylpropanoyl phosphate + ADP  (cytosol)
   Genes: WP_002583746.1 or WP_002585883.1

10. 3-Oxopropanoate:NADP+ oxidoreductase (decarboxylating, CoA-acetylating)
   CoA + 3-oxopropanoate + NADP+ <=> H+ + Malonyl-CoA + NADPH  (cytosol)
   Genes: WP_002583313.1 or HMPREF1083_RS00850

Genes: HMPREF1083_RS17085, WP_002586331.1, HMPREF1083_RS08285, HMPREF1083_RS19365, HMPREF1083_RS07930, WP_002585911.1, HMPREF1083_RS14900, WP_002583746.1, WP_002585883.1, HMPREF1083_RS01350, WP_002583405.1, WP_002583313.1, HMPREF1083_RS00850, HMPREF1083_RS19920, HMPREF1083_RS00590, HMPREF1083_RS19845, HMPREF1083_RS19850, WP_002583272.1, HMPREF1083_RS00635, HMPREF1083_RS16250, WP_038259377.1, HMPREF1083_RS06890, WP_002583273.1, HMPREF1083_RS00640, HMPREF1083_RS06580, WP_002584357.1

Subsystem: Propanoate metabolism